superpathway of adenosine nucleotides de novo biosynthesis I

Organism: Triticum urartu
Source: WheataCyc enzyme list, placed on PMN pathways by enzyme name (computationally predicted pathway/genome database)

Reaction steps:
[adenosine ribonucleotides de novo biosynthesis]
1. L-aspartate + IMP + GTP => adenylosuccinate + phosphate + GDP + 2 H+ (EC 6.3.4.4; ADENYLOSUCCINATE-SYNTHASE-RXN)
   enzyme: adenylosuccinate synthetase, encoded by TuG1812S0000530600.01
2. adenylosuccinate => AMP + fumarate (EC 4.3.2.2; AMPSYN-RXN)
   enzyme: adenylosuccinate lyase, encoded by TuG1812G0400002175.01
3. ATP + AMP <=> 2 ADP (EC 2.7.4.3; ADENYL-KIN-RXN)
   enzyme: adenylate kinase, encoded by TuG1812G0600000758.01, TuG1812G0600000859.01, TuG1812G0700003408.01, TuG1812G0700003558.01, TuG1812G0700004220.01, TuG1812S0000107900.01, TuG1812G0500001504.01, TuG1812G0500005108.01
[adenosine deoxyribonucleotides de novo biosynthesis I]
4. ADP + a reduced thioredoxin => dADP + an oxidized thioredoxin + H2O (EC 1.17.4.1; ADPREDUCT-RXN)
5. ATP + dADP => ADP + dATP (EC 2.7.4.6; DADPKIN-RXN)
   no enzyme is linked to this step in the database

Genes (10): TuG1812S0000530600.01, TuG1812G0400002175.01, TuG1812G0600000758.01, TuG1812G0600000859.01, TuG1812G0700003408.01, TuG1812G0700003558.01, TuG1812G0700004220.01, TuG1812S0000107900.01, TuG1812G0500001504.01, TuG1812G0500005108.01

Identifier: PWY-7229
Pathway class: Purine Nucleotide De Novo Biosynthesis
Sub-pathways: adenosine ribonucleotides de novo biosynthesis
Linked pathways: L-aspartate -> L-aspartate biosynthesis; IMP -> Inosine-5'-phosphate Biosynthesis
Evidence in the reference record: computational

Summary (from the reference record of this pathway):
The first purine nucleotide that is synthesized de novo is IMP (IMP). IMP is converted to adenylo-succinate by the enzyme adenylosuccinate synthetase, and the latter is converted to the first adenosine nucleotide, AMP (AMP), by the action of adenylosuccinate lyase. AMP is phosphorylated to ADP and subsequently to ATP. While the first phosphorylation is catalyzed by the dedicated enzyme adenylate kinase, reactions that convert ADP to ATP are numerous and found in multiple pathways, including fueling pathways such as anaerobic respiration, TCA-aerobic respiration, fermentation, and glycolysis. However, a major source for this conversion is the ATP synthase complex, which is membrane bound and utilizes the proton gradient across membranes to phosphorylate ADP. This is the reaction depicted in this pathway. ADP can also be converted to the deoxy form dADP (dADP) by the enzyme nucleoside diphosphate reductase. Once formed, dADP can be phosphorylated into the DNA building block dATP by the broad substrate range enzyme nucleoside diphosphate kinase. In bacterial systems genetic studies indicate that the majority of de novo purine biosynthetic genes are unlinked but may act as a single unit of regulation controlled by the `purR' repressor protein [PMID 2404765].
